Organism: Mariprofundus micogutta. Proteins placed by automatic annotation (unreviewed entries).

Sub-pathway: D-ribose 5-phosphate from D-ribulose 5-phosphate (non-oxidative stage)
Step 1 of 1: ribose-5-phosphate isomerase (EC 5.3.1.6). Genes: rpiA (MMIC_P0206, A0A1L8CK35)
  aldehydo-D-ribose 5-phosphate = D-ribulose 5-phosphate [RHEA:14657]

Pathway: pentose phosphate pathway (carbohydrate degradation) in Mariprofundus micogutta.
